Tetrahydrobiopterin biosynthesis in Emberiza fucata

Class: Cofactor biosynthesis. Proteins placed by automatic annotation (unreviewed entries).

Other members. Genes: Pts (EMBFUC_R14053, A0A7K4VVB9)
